Cellular respiration > pyruvate oxidation > mitochondrial pyruvate dehydrogenase complex > component E1 heterodimer > subunit alpha
Miscanthus sinensis, MapMan bin assignment (PLAZA 5.0)

Identifier: 2.2.1.1.1
Parent bin: Cellular respiration > pyruvate oxidation > mitochondrial pyruvate dehydrogenase complex > component E1 heterodimer

Genes assigned to this bin (4):
- Misin07G486500
- Misin08G277900
- Misin18G109800
- Misin19G122500
